MapMan bin: Protein translocation > nucleus > nucleocytoplasmic transport > nuclear pore complex (NPC) > outer ring > scaffold nucleoporin (RAE1)
Species: Digitaria exilis
Database: MapMan bin assignment (PLAZA 5.0)
Identifier: 23.5.1.1.1.9
Parent bin: Protein translocation > nucleus > nucleocytoplasmic transport > nuclear pore complex (NPC) > outer ring

Genes assigned to this bin (2):
- Dexi6B01G0005360
- Dexi6A01G0005760
